Organism: Malus domestica
Source: MapMan bin assignment (PLAZA 5.0)

Components (17):
MD01G1077100, MD02G1148900, MD03G1160100, MD04G1229600, MD06G1180200, MD07G1146600, MD08G1103900, MD09G1019100, MD11G1175100, MD11G1291100, MD14G1185300, MD15G1085100, MD15G1263800, MD17G1019700, MD17G1159300, MD17G1160200, MD17G1182200

Assembly (2):
MD06G1128800, MD14G1145800

MapMan bin: Cellular respiration > tricarboxylic acid cycle > succinate dehydrogenase complex
Identifier: 2.3.6
Parent bin: Cellular respiration > tricarboxylic acid cycle
Child terms with annotated genes: Cellular respiration > tricarboxylic acid cycle > succinate dehydrogenase complex > components (17); Cellular respiration > tricarboxylic acid cycle > succinate dehydrogenase complex > assembly (2)
